L-threonine biosynthesis in Secundilactobacillus pentosiphilus

Class: Amino-acid biosynthesis. Proteins placed by automatic annotation (unreviewed entries).

Sub-pathway: L-threonine from L-aspartate
Step 1 of 5: aspartate kinase (EC 2.7.2.4). Genes: lysC (IWT140_00906, A0A1Z5INH0)
  L-aspartate + ATP = 4-phospho-L-aspartate + ADP [RHEA:23776]
Step 3 of 5: homoserine dehydrogenase (EC 1.1.1.3). Genes: thrA (IWT140_02082, A0A1Z5IRP6)
  L-homoserine + NADP(+) = L-aspartate 4-semialdehyde + NADPH + H(+) [RHEA:15761]
Step 4 of 5: homoserine kinase (EC 2.7.1.39). Genes: thrB (IWT140_00876, A0A1Z5INE0)
  L-homoserine + ATP = O-phospho-L-homoserine + ADP + H(+) [RHEA:13985]
